UMP biosynthesis via de novo pathway in Leptospira ryugenii

Class: Pyrimidine metabolism. Proteins placed by automatic annotation (unreviewed entries).

Sub-pathway: (S)-dihydroorotate from bicarbonate
Step 1 of 3: carbamoyl-phosphate synthase (glutamine-hydrolyzing) (EC 6.3.5.5); glutaminase (EC 3.5.1.2). Genes: carA (LPTSP4_20760, A0A2P2E0Z6)
  hydrogencarbonate + L-glutamine + 2 ATP + H2O = carbamoyl phosphate + L-glutamate + 2 ADP + phosphate + 2 H(+) [RHEA:18633]
  L-glutamine + H2O = L-glutamate + NH4(+) [RHEA:15889]
Step 1 of 3: carbamoyl-phosphate synthase (glutamine-hydrolyzing) (EC 6.3.5.5); carbamoyl-phosphate synthase (ammonia) (EC 6.3.4.16). Genes: carB (LPTSP4_01970, A0A2P2DVR1)
  hydrogencarbonate + L-glutamine + 2 ATP + H2O = carbamoyl phosphate + L-glutamate + 2 ADP + phosphate + 2 H(+) [RHEA:18633]
  hydrogencarbonate + NH4(+) + 2 ATP = carbamoyl phosphate + 2 ADP + phosphate + 2 H(+) [RHEA:18029]
Step 2 of 3: aspartate carbamoyltransferase (EC 2.1.3.2). Genes: pyrB (LPTSP4_13260, A0A2P2DYV1)
  carbamoyl phosphate + L-aspartate = N-carbamoyl-L-aspartate + phosphate + H(+) [RHEA:20013]

Sub-pathway: orotate from (S)-dihydroorotate (quinone route)
Step 1 of 1: dihydroorotate dehydrogenase (quinone) (EC 1.3.5.2). Genes: pyrD (LPTSP4_27890, A0A2P2E306)
  (S)-dihydroorotate + a quinone = orotate + a quinol [RHEA:30187]

Sub-pathway: UMP from orotate
Step 1 of 2: orotate phosphoribosyltransferase (EC 2.4.2.10). Genes: pyrE (LPTSP4_13980, A0A2P2DZ19)
  orotidine 5'-phosphate + diphosphate = orotate + 5-phospho-alpha-D-ribose 1-diphosphate [RHEA:10380]
Step 2 of 2: orotidine-5'-phosphate decarboxylase (EC 4.1.1.23). Genes: pyrF (LPTSP4_33750, A0A2P2E4M9)
  orotidine 5'-phosphate + H(+) = UMP + CO2 [RHEA:11596]
